A KEGG organism pathway
Organism: Legionella sainthelensi (Prokaryotes > Bacteria > other Gammaproteobacteria > Legionella)
Derived from the reference map by orthology, which does not show that the pathway is active here.

## Reactions
Propenoyl-CoA <=> 3-Hydroxypropionyl-CoA. 3-Hydroxypropionyl-CoA <=> Propenoyl-CoA + H2O (R03045, EC 4.2.1.17). Catalysed by 3-hydroxyacyl-CoA dehydrogenase / enoyl-CoA hydratase / 3-hydroxybutyryl-CoA epimerase: CAB17_13055.
3-Oxopropanoate => Acetyl-CoA. 3-Oxopropanoate + CoA + NAD+ <=> Acetyl-CoA + CO2 + NADH + H+ (R00705, EC 1.2.1.18, 1.2.1.27). Catalysed by malonate-semialdehyde dehydrogenase (acetylating) / methylmalonate-semialdehyde dehydrogenase: mmsA (CAB17_03155).
3-Oxopropanoate => Acetyl-CoA. 3-Oxopropanoate + CoA + NADP+ <=> Acetyl-CoA + CO2 + NADPH + H+ (R00706, EC 1.2.1.18). Catalysed by malonate-semialdehyde dehydrogenase (acetylating) / methylmalonate-semialdehyde dehydrogenase: mmsA.
beta-Alanine => Pantothenate. ATP + (R)-Pantoate + beta-Alanine <=> AMP + Diphosphate + Pantothenate (R02473, EC 6.3.2.1). Catalysed by pantoate--beta-alanine ligase: panC (CAB17_06035).
L-Aspartate => beta-Alanine. L-Aspartate <=> beta-Alanine + CO2 (R00489, EC 4.1.1.11, 4.1.1.15). Catalysed by aspartate 1-decarboxylase: CAB17_04150; glutamate decarboxylase: CAB17_01350; tyrosine decarboxylase / aspartate 1-decarboxylase: CAB17_17095.
3-Aminopropanal => beta-Alanine. 3-Aminopropanal + NAD+ + H2O <=> beta-Alanine + NADH + H+ (R00904, EC 1.2.1.3). Catalysed by aldehyde dehydrogenase (NAD+): CAB17_17725.
4-Aminobutyraldehyde => 4-Aminobutanoate. 4-Aminobutyraldehyde + NAD+ + H2O <=> 4-Aminobutanoate + NADH + H+ (R02549, EC 1.2.1.3). Catalysed by aldehyde dehydrogenase (NAD+): CAB17_17725.

The pathway described above: beta-Alanine metabolism - Legionella sainthelensi
KEGG pathway lsh00410
Class: Metabolism > Metabolism of other amino acids
